Cell cycle organisation > mitosis and meiosis > chromosome segregation > centromere assembly and maintenance > chromosome passenger complex (CPC) > kinase component beta-AURORA
Ceratophyllum demersum, MapMan bin assignment (PLAZA 5.0)

Identifier: 13.3.2.2.1.1
Parent bin: Cell cycle organisation > mitosis and meiosis > chromosome segregation > centromere assembly and maintenance > chromosome passenger complex (CPC)

Genes assigned to this bin (1):
- CDE04G2238
